Chorismate biosynthesis in Oryzomonas japonica

Class: Metabolic intermediate biosynthesis. Proteins placed by automatic annotation (unreviewed entries).

Sub-pathway: chorismate from D-erythrose 4-phosphate and phosphoenolpyruvate
Step 1 of 7: 3-deoxy-7-phosphoheptulonate synthase (EC 2.5.1.54). Genes: F6V25_12140 (A0A7J4ZPL8)
  D-erythrose 4-phosphate + phosphoenolpyruvate + H2O = 7-phospho-2-dehydro-3-deoxy-D-arabino-heptonate + phosphate [RHEA:14717]
Step 2 of 7: 3-dehydroquinate synthase (EC 4.2.3.4). Genes: aroB (F6V25_03370, A0A7J4ZSZ2)
  7-phospho-2-dehydro-3-deoxy-D-arabino-heptonate = 3-dehydroquinate + phosphate [RHEA:21968]
Step 3 of 7: 3-dehydroquinate dehydratase (EC 4.2.1.10). Genes: aroQ (F6V25_03355, A0A7J4ZSY7)
  3-dehydroquinate = 3-dehydroshikimate + H2O [RHEA:21096]
Step 4 of 7: shikimate dehydrogenase (NADP(+)) (EC 1.1.1.25). Genes: aroE (F6V25_05280, A0A7J4ZTQ9)
  shikimate + NADP(+) = 3-dehydroshikimate + NADPH + H(+) [RHEA:17737]
Step 5 of 7: shikimate kinase (EC 2.7.1.71). Genes: aroK (F6V25_03375, A0A7J4ZTD3)
  shikimate + ATP = 3-phosphoshikimate + ADP + H(+) [RHEA:13121]
Step 6 of 7: 3-phosphoshikimate 1-carboxyvinyltransferase (EC 2.5.1.19). Genes: aroA (F6V25_03880, A0A7J4ZTP0)
  3-phosphoshikimate + phosphoenolpyruvate = 5-O-(1-carboxyvinyl)-3-phosphoshikimate + phosphate [RHEA:21256]
Step 7 of 7: chorismate synthase (EC 4.2.3.5). Genes: aroC (F6V25_03380, A0A7J4ZUJ8)
  5-O-(1-carboxyvinyl)-3-phosphoshikimate = chorismate + phosphate [RHEA:21020]
